Biosynthesis of E-series 18(R)-resolvins

Organism: Sus scrofa
Source: Reactome R-SSC-9023661; GO: long-chain fatty acid biosynthetic process (GO:0042759)

Inferred computationally, by protein orthology, from the curated human pathway; names of forms and residue numbers follow that pathway's proteins.

Evidence (PubMed): 28900017, 21766791, 28694914, 16112645, 28573063

Parent pathway: Biosynthesis of EPA-derived SPMs

Steps in order:

Step 1. GPX4-2 reduces 18(R)-HpEPE to 18(R)-HEPE
2 GSH + 18(R)-HpEPE → GSSG + H2O + 18(R)-HEPE
Compartment: cytosol
Catalysed by: GPX4-2, phospholipid-hydroperoxide glutathione peroxidase activity (EC 1.11.1.12)
Where:
  GSH = glutathionate(1-)
  18(R)-HpEPE = (5Z,8Z,11Z,14Z,16E,18R)-18-hydroperoxyicosapentaenoic acid
  GSSG = glutathione disulfide(2-)
Evidence (PubMed): 24170573, 23201771, 8605014
Follows, from another pathway: Ac-PTGS2 dimer oxidises EPA to 18(R)-HpEPE or 18(S)-HpEPE (in Biosynthesis of EPA-derived SPMs)
Leads to: step 5, step 2

Step 2. ALOX5 oxidises 18(R)-HEPE to 5(S)-Hp-18(R)-HEPE
O2 + 18(R)-HEPE → 5(S)-Hp-18(R)-HEPE
Compartment: cytosol
Catalysed by: ALOX5(1-674), oxidoreductase activity, acting on single donors with incorporation of molecular oxygen (EC 1.13)
Where:
  5(S)-Hp-18(R)-HEPE = 5(S)-hydroperoxy-18(R)-hydroxy-(6E,8Z,11Z,14Z,16E)-icosapentaenoate
Evidence (PubMed): 17114001, 22450811
Leads to: step 3

Step 3. ALOX5 oxidises 5(S)-Hp-18(R)-HEPE to 5S,6S-epoxy-18(R)-HEPE
5(S)-Hp-18(R)-HEPE + O2 → 5S,6S-epoxy-18(R)-HEPE
Compartment: cytosol
Catalysed by: ALOX5(1-674), oxidoreductase activity, acting on single donors with incorporation of molecular oxygen (EC 1.13)
Where:
  5S,6S-epoxy-18(R)-HEPE = 5S(6)-epoxy-18(R)-HEPE
Evidence (PubMed): 17114001, 22450811
Leads to: step 4

Step 4. LTA4H:Zn2+ hydrolyses 5S,6S-epoxy-18(R)-HEPE to 18(R)-RvE1
H2O + 5S,6S-epoxy-18(R)-HEPE → 18(R)-RvE1
Compartment: cytosol
Catalysed by: LTA4H:Zn2+, epoxide hydrolase activity (EC 3.3.2.10)
Where:
  18(R)-RvE1 = resolvin E1(1-)
  LTA4H:Zn2+ = complex of LTA4H, Zn2+
Evidence (PubMed): 21206090, 2995393, 18437155

Step 5. ALOX15 oxidises 18(R)-HEPE to 18(R)-RvE3
O2 + 18(R)-HEPE → 18(R)-RvE3
Compartment: cytosol
Catalysed by: ALOX15, arachidonate 15-lipoxygenase activity (EC 1.13.11.33)
Where:
  18(R)-RvE3 = (18R)-resolvin E3
Evidence (PubMed): 22275352, 23293324

Participating genes (4): ALOX15, ALOX5, GPX4, LTA4H